L-proline biosynthesis in Dorea phocaeensis

Class: Amino-acid biosynthesis. Proteins placed by automatic annotation (unreviewed entries).

Sub-pathway: L-proline from L-glutamate 5-semialdehyde
Step 1 of 1: pyrroline-5-carboxylate reductase (EC 1.5.1.2). Genes: proC (G5A66_11370, A0A850HPB8)
  L-proline + NAD(+) = (S)-1-pyrroline-5-carboxylate + NADH + 2 H(+) [RHEA:14105]
  L-proline + NADP(+) = (S)-1-pyrroline-5-carboxylate + NADPH + 2 H(+) [RHEA:14109]
